XMP biosynthesis via de novo pathway in Trichoderma arundinaceum

Class: Purine metabolism. Proteins placed by automatic annotation (unreviewed entries).

Sub-pathway: XMP from IMP
Step 1 of 1: IMP dehydrogenase (EC 1.1.1.205). Genes: TARUN_6915 (A0A395NGU3)
  IMP + NAD(+) + H2O = XMP + NADH + H(+) [RHEA:11708]
